Pyridoxal 5'-phosphate salvage in Blastococcus mobilis

Class: Cofactor metabolism. Proteins placed by automatic annotation (unreviewed entries).

Sub-pathway: pyridoxal 5'-phosphate from pyridoxine 5'-phosphate
Step 1 of 1: pyridoxal 5'-phosphate synthase (EC 1.4.3.5). Genes: pdxH (SAMN06272737_10611, A0A238W1A8)
  pyridoxine 5'-phosphate + O2 = pyridoxal 5'-phosphate + H2O2 [RHEA:15149]
  pyridoxamine 5'-phosphate + O2 + H2O = pyridoxal 5'-phosphate + H2O2 + NH4(+) [RHEA:15817]
